One subsystem of EMBL GEMs Psychroflexus salarius DSM 25661, a genome-scale metabolic model of Psychroflexus salarius DSM 25661: 6 reactions and 4 genes.
The model file names no subsystems; reactions are grouped by the subsystem or pathway that their identifiers have in BiGG, VMH, KEGG or MetaCyc, so a group may be only a fragment of its pathway.

- H2O + (S)-3-Hydroxyisobutyryl-CoA → CoA + H+ + 3-Hydroxy-2-methylpropanoate in the cytosol. 3-hydroxyisobutyryl-CoA hydrolase (EC 3.1.2.4), no gene assigned.
- O2 + 2 Isobutyryl-CoA → 2 H2O + 2 2-Methylprop-2-enoyl-CoA in the cytosol. Acyl CoA dehydrogenase  isobutyryl CoA (EC 1.3.99.2), encoded by WP_073191879.1.
- 2-Oxoglutarate + L-Isoleucine ⇌ (S)-3-Methyl-2-oxopentanoate + L-Glutamate in the cytosol. Isoleucine transaminase (EC 2.6.1.42), encoded by WP_073191356.1 or WP_073193337.1.
- 2-Oxoglutarate + L-Leucine ⇌ 4-Methyl-2-oxopentanoate + L-Glutamate in the cytosol. Leucine transaminase (EC 2.6.1.67), encoded by WP_073191356.1 or WP_073193337.1.
- 2-Oxoglutarate + L-Valine ⇌ 3-Methyl-2-oxobutanoate + L-Glutamate in the cytosol. Valine transaminase (EC 2.6.1.6), encoded by WP_073191356.1 or WP_073193337.1.
- L-Threonine → 2-Oxobutanoate + Ammonium in the cytosol. L-threonine deaminase (EC 4.3.1.19), encoded by WP_073192979.1.

Subsystem: Valine, leucine, and isoleucine metabolism